FoF1-type ATP synthase in Winkia neuii UMB0125

Genome GCF_002860645.2 (Actinomycetota); 8 of 12 orthologous groups present.

- AtpA, FoF1-type ATP synthase, alpha subunit (COG0056; EC 7.1.2.2): CYJ20_RS03800 (WP_004806119.1, 543 aa)
- AtpD, FoF1-type ATP synthase, beta subunit (COG0055; EC 7.1.2.2): CYJ20_RS03810 (WP_004806124.1, 483 aa)
- AtpG, FoF1-type ATP synthase, gamma subunit (COG0224; EC 7.1.2.2): CYJ20_RS03805 (WP_284599193.1, 308 aa)
- AtpH, FoF1-type ATP synthase, delta subunit (COG0712; EC 7.1.2.2): CYJ20_RS03795 (WP_004806117.1, 272 aa)
- AtpC, FoF1-type ATP synthase, epsilon subunit (COG0355; EC 7.1.2.2): CYJ20_RS03815 (WP_004806125.1, 84 aa)
- AtpB, FoF1-type ATP synthase, membrane subunit a (COG0356; EC 7.1.2.2): CYJ20_RS03780 (WP_004806108.1, 269 aa)
- AtpF, FoF1-type ATP synthase, membrane subunit b or b' (COG0711; EC 7.1.2.2): CYJ20_RS03790 (WP_004806115.1, 186 aa)
- AtpE, FoF1-type ATP synthase, membrane subunit c/Archaeal/vacuolar-type H+-ATPase, subunit K (COG0636; EC 7.1.2.2): CYJ20_RS03785 (WP_004806111.1, 73 aa)
Not found in this genome: AtpI (COG3312), AtpZ (COG5336), Atp1 (COG5756), AtpR (COG5757)
